xylogalacturonan biosynthesis

Organism: Zea mays B73
Source: MaizeGDB_E2P2_B73 E2P2 pathway table (computationally predicted pathway/genome database)

Steps:
1. a homogalacturonan + UDP-α-D-xylose => a xylogalacturonan + UDP + H+ (EC 2.4.2.41; RXN-9589)
   enzyme: xylogalacturonan beta-1,3-xylosyltransferase, encoded by Zm00001eb000640, Zm00001eb015460, Zm00001eb015780, Zm00001eb041280, Zm00001eb076450, Zm00001eb084750, Zm00001eb093000, Zm00001eb125940, Zm00001eb142640, Zm00001eb142710, Zm00001eb142720, Zm00001eb143200, Zm00001eb147610, Zm00001eb150150, Zm00001eb158790, Zm00001eb163690, Zm00001eb191760, Zm00001eb206440, Zm00001eb214150, Zm00001eb234610, Zm00001eb247030, Zm00001eb294800, Zm00001eb294810, Zm00001eb302320, Zm00001eb324570, Zm00001eb334360, Zm00001eb342840, Zm00001eb363850, Zm00001eb363870, Zm00001eb375160, Zm00001eb395470, Zm00001eb402120, Zm00001eb404300, Zm00001eb405560, Zm00001eb433370

Genes (35): Zm00001eb000640, Zm00001eb015460, Zm00001eb015780, Zm00001eb041280, Zm00001eb076450, Zm00001eb084750, Zm00001eb093000, Zm00001eb125940, Zm00001eb142640, Zm00001eb142710, Zm00001eb142720, Zm00001eb143200, Zm00001eb147610, Zm00001eb150150, Zm00001eb158790, Zm00001eb163690, Zm00001eb191760, Zm00001eb206440, Zm00001eb214150, Zm00001eb234610, Zm00001eb247030, Zm00001eb294800, Zm00001eb294810, Zm00001eb302320, Zm00001eb324570, Zm00001eb334360, Zm00001eb342840, Zm00001eb363850, Zm00001eb363870, Zm00001eb375160, Zm00001eb395470, Zm00001eb402120, Zm00001eb404300, Zm00001eb405560, Zm00001eb433370

Identifier: PWY-5980
Pathway class: Primary Cell Wall; Polysaccharide Biosynthesis
Evidence in the reference record: computational

Summary (from the reference record of this pathway):
Pectin is one of the major components of the primary cell wall of plants composed of four structurally distinct poly saccharides namely homogalacturonan (HG), rhamnogalcturonan I (RG-I), rhamnogalacturonan II (RG-II) and Xylogalacturonan (XGA). Although all the four components appear to be present in all cells but their relative abundance and structural details differ between cell types and species [PMID 17827695]. Golgi vesicles are the site of pectin biosynthesis and its structural complexity indicates that a large number of enzymes must be involved in the process. Glycosyltransferases (GT) and decorating enzymes such as methyltransferases, acetyltransferases and feruloyltransferases are involved in the biosynthetic process. Evidence indicate a role for pectin in plant growth, development, morphogenesis, defense, cell adhesion, wall structure, signaling, cell expansion, wall porosity, binding of ions, growth factors and enzymes, pollen tube growth, seed hydration, leaf abscission, and fruit development [PMID 15377216][PMID 11554482]. Pectin is also used in the food and cosmetic industries. Pectin has been shown to have several positive effects on human health [PMID 17513886]. Xylogalacturonan Xylogalacturonan (XGA) is a substituted homogalacturonan (HG). In XGA, the α-1,4-linked galacturonic acid backbone is substituted at O-3 with a β linked xylose. Occasionally the xylose is further substituted at O-4 with an additional β linked xylose. The HG backbone is partially methylesterified at the C-6 carboxyl, may be O-acetylated at O-2 or O-3. Although XGA has been reported to be abundant in reproductive tissues of many plants recently also been shown to be present in vegetative tissues of Arabidopsis [PMID 17336350].
